MapMan bin: Protein translocation > peroxisome > PEX19 insertion system
Species: Saccharum spontaneum
Database: MapMan bin assignment (PLAZA 5.0)
Identifier: 23.4.2
Parent bin: Protein translocation > peroxisome
Child terms with annotated genes: Protein translocation > peroxisome > PEX19 insertion system > chaperone component PEX19 (3); Protein translocation > peroxisome > PEX19 insertion system > membrane anchor component PEX3 (3); Protein translocation > peroxisome > PEX19 insertion system > PEX3-recruiting component PEX16 (4)

Protein translocation > peroxisome > PEX19 insertion system > chaperone component PEX19 (3):
- Sspon.04G0023890-2C
- Sspon.04G0023890-3D
- Sspon.04G0023890-1B

Protein translocation > peroxisome > PEX19 insertion system > membrane anchor component PEX3 (3):
Sspon.02G0016780-1A Sspon.02G0016780-2B Sspon.02G0016780-3D

Protein translocation > peroxisome > PEX19 insertion system > PEX3-recruiting component PEX16 (4):
- Sspon.04G0019840-1A
- Sspon.04G0034480-1C
- Sspon.04G0034480-1P
- Sspon.04G0034480-2D
